L-threonine biosynthesis in Photorhabdus thracensis

Class: Amino-acid biosynthesis. Proteins placed by automatic annotation (unreviewed entries).

Sub-pathway: L-threonine from L-aspartate
Step 1 of 5: aspartate kinase (EC 2.7.2.4). Genes: VY86_05560 (A0A0F7LJP5)
  L-aspartate + ATP = 4-phospho-L-aspartate + ADP [RHEA:23776]
Step 1 of 5: aspartate kinase (EC 2.7.2.4); homoserine dehydrogenase (EC 1.1.1.3). Genes: metL (VY86_07130, A0A0F7LKI8), thrA (VY86_05365, A0A0F7LUY0)
  L-aspartate + ATP = 4-phospho-L-aspartate + ADP [RHEA:23776]
  L-homoserine + NAD(+) = L-aspartate 4-semialdehyde + NADH + H(+) [RHEA:15757]
  L-homoserine + NADP(+) = L-aspartate 4-semialdehyde + NADPH + H(+) [RHEA:15761]
Step 2 of 5: aspartate-semialdehyde dehydrogenase (EC 1.2.1.11). Genes: asd (VY86_08035, A0A0F7LL31)
  L-aspartate 4-semialdehyde + phosphate + NADP(+) = 4-phospho-L-aspartate + NADPH + H(+) [RHEA:24284]
Step 4 of 5: homoserine kinase (EC 2.7.1.39). Genes: thrB (VY86_05370, A0A0F7LLT9)
  L-homoserine + ATP = O-phospho-L-homoserine + ADP + H(+) [RHEA:13985]
Step 5 of 5: threonine synthase (EC 4.2.3.1). Genes: VY86_05375 (A0A0F7LLZ3)
  O-phospho-L-homoserine + H2O = L-threonine + phosphate [RHEA:10840]
